Organism: Solanum lycopersicum
Source: PlantRegMap
Method: promoter motif matches that lie in conserved elements or pass the FunTFBS conservation filter

Targets with a functional binding site (FunTFBS) (69):
Solyc10g083640.1 Solyc11g006230.1 Solyc01g098700.2 Solyc06g071700.1 Solyc10g044990.1 Solyc12g099540.1 Solyc10g039250.1 Solyc01g100810.2 Solyc10g018730.1 Solyc06g008900.2 Solyc01g110740.2 Solyc11g065080.1 Solyc09g063130.2 Solyc01g110650.2 Solyc04g025120.1 Solyc11g013240.1 PLDb1 Solyc11g071730.1 Solyc05g013890.1 Solyc01g112040.2 Solyc10g018290.1 NAC1 Solyc12g098680.1 Solyc10g050860.1 Solyc04g016160.2
Solyc01g044460.1 Solyc07g041760.2 Solyc11g071910.1 Solyc08g067770.2 Solyc11g066380.1 Solyc05g051520.2 Solyc06g083600.1 Solyc05g041890.1 Solyc01g086860.2 Solyc02g087460.1 Solyc07g025430.1 Solyc11g072740.1 Solyc03g113740.2 Solyc03g112440.1 Solyc07g063680.2 PHO1-5 Solyc07g041890.1 Solyc12g087790.1 Solyc02g033030.2 Solyc07g041570.1 Solyc06g062900.2 Solyc04g071150.2 Solyc08g067040.2 Solyc02g071180.2 Solyc09g075290.2
Solyc11g067100.1 Solyc06g052080.2 Solyc07g014600.1 Solyc06g069020.2 Solyc01g110710.2 Solyc02g062010.1 Solyc01g095340.2 Solyc08g075890.2 Solyc09g064320.2 Solyc04g074070.1 Solyc01g108850.2 Solyc01g079230.2 Solyc12g100310.1 Solyc04g056290.2 Solyc08g016020.2 Solyc06g069440.2 Solyc09g014670.1 Solyc05g012250.1 Solyc01g044470.1

Targets with a motif in a conserved element (680):
ACAT1, ARF3, Cab-1A, CAB13, CAB7, CCS, CHRD, CPA, Cry1b, CZFP1, eIF-5A4, eIF4E1, ER49, FZY, GRAS6, HSP17-6, HSP17.8, lanceolate, LE25, MKS1b, MLO, OFP15, PETE, RAD51, RBCS4,
SK, SODCP.2, Solyc00g005470.1, Solyc00g011170.1, Solyc00g013170.1, Solyc00g014840.1, Solyc00g020000.1, Solyc00g023600.1, Solyc00g023700.2, Solyc00g047180.1, Solyc00g049220.1, Solyc00g094550.1, Solyc00g112180.1, Solyc00g112810.1, Solyc00g249910.1, Solyc00g289230.1, Solyc00g320430.1, Solyc01g005080.2, Solyc01g005130.2, Solyc01g005530.2, Solyc01g006040.2, Solyc01g006350.2, Solyc01g006720.2, Solyc01g006820.2, Solyc01g007560.2,
Solyc01g008170.2, Solyc01g009470.1, Solyc01g010960.1, Solyc01g011060.1, Solyc01g011100.2, Solyc01g012700.2, Solyc01g017050.1, Solyc01g017250.1, Solyc01g017330.1, Solyc01g017440.1, Solyc01g020310.1, Solyc01g020520.2, Solyc01g022780.1, Solyc01g049930.2, Solyc01g056610.1, Solyc01g067250.2, Solyc01g067750.2, Solyc01g068120.2, Solyc01g068280.2, Solyc01g080810.2, Solyc01g086910.2, Solyc01g086970.2, Solyc01g088100.2, Solyc01g088110.1, Solyc01g088320.1,
Solyc01g088330.1, Solyc01g088380.1, Solyc01g090710.2, Solyc01g091430.1, Solyc01g091580.2, Solyc01g093970.2, Solyc01g094300.1, Solyc01g094330.2, Solyc01g094590.2, Solyc01g094840.2, Solyc01g095000.2, Solyc01g095130.2, Solyc01g095390.2, Solyc01g097150.2, Solyc01g097320.2, Solyc01g097400.1, Solyc01g097490.1, Solyc01g098400.2, Solyc01g099430.2, Solyc01g099500.1, Solyc01g099750.2, Solyc01g102670.2, Solyc01g102870.1, Solyc01g103640.2, Solyc01g104430.1,
Solyc01g107200.2, Solyc01g107210.2, Solyc01g108000.2, Solyc01g109960.2, Solyc01g110770.2, Solyc02g011880.1, Solyc02g014450.1, Solyc02g021480.2, Solyc02g032740.1, Solyc02g032760.1, Solyc02g032770.1, Solyc02g036260.2, Solyc02g037500.1, Solyc02g044040.1, Solyc02g055390.1, Solyc02g061750.1, Solyc02g062130.2, Solyc02g062910.1, Solyc02g063180.2, Solyc02g064660.1, Solyc02g065010.1, Solyc02g067620.1, Solyc02g068720.2, Solyc02g070630.2, Solyc02g070730.1,
Solyc02g070920.2, Solyc02g070930.1, Solyc02g071590.1, Solyc02g071880.2, Solyc02g072080.1, Solyc02g072340.1, Solyc02g072530.1, Solyc02g077200.2, Solyc02g077210.1, Solyc02g078130.2, Solyc02g078580.1, Solyc02g078720.2, Solyc02g079110.2, Solyc02g079750.2, Solyc02g079940.2, Solyc02g080190.2, Solyc02g080400.1, Solyc02g080580.1, Solyc02g082040.2, Solyc02g082220.2, Solyc02g082530.1, Solyc02g082660.2, Solyc02g083200.2, Solyc02g083550.1, Solyc02g084250.2,
Solyc02g085340.1, Solyc02g085770.2, Solyc02g086460.2, Solyc02g086620.2, Solyc02g086710.2, Solyc02g087440.2, Solyc02g088140.1, Solyc02g088330.2, Solyc02g088430.1, Solyc02g088580.1, Solyc02g088770.2, Solyc02g090740.2, Solyc02g091670.1, Solyc02g092040.1, Solyc02g092310.2, Solyc02g092850.1, Solyc02g094210.1, Solyc02g094220.1, Solyc02g094230.1, Solyc03g007930.2, Solyc03g008000.1, Solyc03g025180.2, Solyc03g025270.2, Solyc03g025440.2, Solyc03g026180.1,
Solyc03g031440.2, Solyc03g031680.2, Solyc03g031850.1, Solyc03g036480.1, Solyc03g044670.1, Solyc03g059160.1, Solyc03g059310.2, Solyc03g059490.1, Solyc03g060520.1, Solyc03g061540.1, Solyc03g063040.2, Solyc03g063790.1, Solyc03g063800.1, Solyc03g071620.1, Solyc03g071650.1, Solyc03g077960.1, Solyc03g078060.2, Solyc03g078280.1, Solyc03g078470.2, Solyc03g093210.2, Solyc03g093360.2, Solyc03g093410.2, Solyc03g094060.2, Solyc03g095680.1, Solyc03g096890.1,
Solyc03g097140.2, Solyc03g097170.2, Solyc03g097330.1, Solyc03g097950.2, Solyc03g098200.2, Solyc03g098650.2, Solyc03g111020.2, Solyc03g111390.2, Solyc03g112150.1, Solyc03g112430.1, Solyc03g112740.1, Solyc03g112760.2, Solyc03g113190.1, Solyc03g113360.2, Solyc03g115450.1, Solyc03g115660.2, Solyc03g117010.2, Solyc03g117520.1, Solyc03g118720.2, Solyc03g118750.2, Solyc03g118880.2, Solyc03g119860.2, Solyc03g120120.2, Solyc03g121010.2, Solyc03g121110.2,
Solyc03g121190.2, Solyc03g121490.2, Solyc03g121620.1, Solyc03g121640.2, Solyc03g123580.2, Solyc03g123720.2, Solyc03g123730.2, Solyc03g123850.2, Solyc03g124020.1, Solyc04g005030.2, Solyc04g005190.2, Solyc04g005400.1, Solyc04g006990.2, Solyc04g007510.2, Solyc04g008170.1, Solyc04g008470.2, Solyc04g008700.2, Solyc04g009300.2, Solyc04g009490.1, Solyc04g009820.2, Solyc04g010140.1, Solyc04g010240.2, Solyc04g011640.2, Solyc04g017920.1, Solyc04g018030.1,
Solyc04g024650.1, Solyc04g025040.1, Solyc04g039760.1, Solyc04g040010.2, Solyc04g049320.1, Solyc04g049380.2, Solyc04g049600.2, Solyc04g049770.2, Solyc04g049890.2, Solyc04g050520.2, Solyc04g050550.1, Solyc04g051240.1, Solyc04g051400.1, Solyc04g051500.2, Solyc04g054820.2, Solyc04g055110.2, Solyc04g056350.1, Solyc04g057780.2, Solyc04g064520.2, Solyc04g071410.1, Solyc04g072740.2, Solyc04g074270.2, Solyc04g074590.2, Solyc04g076710.2, Solyc04g077400.2,
Solyc04g077640.2, Solyc04g077770.2, Solyc04g078310.2, Solyc04g078950.1, Solyc04g078960.1, Solyc04g079210.2, Solyc04g079410.2, Solyc04g080290.2, Solyc04g080970.2, Solyc04g081130.1, Solyc04g081800.1, Solyc05g005590.2, Solyc05g005790.2, Solyc05g006770.2, Solyc05g007520.1, Solyc05g008300.1, Solyc05g008670.2, Solyc05g008730.1, Solyc05g009950.2, Solyc05g010810.1, Solyc05g012380.2, Solyc05g012640.2, Solyc05g013770.2, Solyc05g014800.1, Solyc05g014830.1,
Solyc05g015820.2, Solyc05g024410.2, Solyc05g042150.1, Solyc05g045700.1, Solyc05g050240.2, Solyc05g050460.1, Solyc05g050820.2, Solyc05g050850.2, Solyc05g051130.1, Solyc05g051230.2, Solyc05g052360.1, Solyc05g052550.1, Solyc05g052560.1, Solyc05g054780.1, Solyc05g054790.1, Solyc05g055130.1, Solyc05g056330.2, Solyc05g056460.2, Solyc06g005110.2, Solyc06g007640.2, Solyc06g008120.1, Solyc06g008420.2, Solyc06g008510.2, Solyc06g008690.1, Solyc06g008810.2,
Solyc06g009830.2, Solyc06g009930.1, Solyc06g033860.1, Solyc06g035610.2, Solyc06g035830.1, Solyc06g036000.2, Solyc06g050270.1, Solyc06g050280.1, Solyc06g050950.2, Solyc06g053250.1, Solyc06g053490.2, Solyc06g053580.2, Solyc06g053750.2, Solyc06g054220.2, Solyc06g060300.1, Solyc06g060900.1, Solyc06g061100.2, Solyc06g061110.1, Solyc06g062640.1, Solyc06g062780.2, Solyc06g062790.2, Solyc06g062960.1, Solyc06g063300.2, Solyc06g064450.2, Solyc06g064620.2,
Solyc06g065220.1, Solyc06g066080.1, Solyc06g066090.2, Solyc06g067910.2, Solyc06g068420.1, Solyc06g068950.2, Solyc06g069590.2, Solyc06g071030.2, Solyc06g071790.2, Solyc06g071930.1, Solyc06g072280.2, Solyc06g072900.2, Solyc06g074290.1, Solyc06g074610.1, Solyc06g074840.2, Solyc06g074960.2, Solyc06g082110.1, Solyc06g082950.2, Solyc06g084000.2, Solyc06g084130.2, Solyc06g084170.2, Solyc07g005290.1, Solyc07g005770.2, Solyc07g008330.2, Solyc07g008680.2,
Solyc07g008980.2, Solyc07g009070.2, Solyc07g014580.2, Solyc07g018000.2, Solyc07g020960.2, Solyc07g021570.1, Solyc07g022850.1, Solyc07g023990.1, Solyc07g025130.1, Solyc07g025400.2, Solyc07g026730.1, Solyc07g032510.2, Solyc07g032590.1, Solyc07g032660.1, Solyc07g039410.2, Solyc07g041910.2, Solyc07g043100.1, Solyc07g043110.1, Solyc07g043560.2, Solyc07g044740.1, Solyc07g045010.2, Solyc07g045170.2, Solyc07g045260.1, Solyc07g045490.1, Solyc07g047670.2,
Solyc07g047750.2, Solyc07g048090.1, Solyc07g049320.2, Solyc07g049380.1, Solyc07g051860.1, Solyc07g051870.1, Solyc07g051930.1, Solyc07g053410.2, Solyc07g053650.2, Solyc07g053950.1, Solyc07g054410.1, Solyc07g055030.1, Solyc07g056030.2, Solyc07g056070.1, Solyc07g061810.1, Solyc07g063000.2, Solyc07g063570.2, Solyc07g063640.1, Solyc07g065700.2, Solyc07g065860.2, Solyc07g066000.2, Solyc07g066130.1, Solyc07g066230.2, Solyc07g066350.1, Solyc08g007840.1,
Solyc08g008630.2, Solyc08g014010.2, Solyc08g014170.1, Solyc08g016730.1, Solyc08g036510.1, Solyc08g061880.1, Solyc08g062690.2, Solyc08g062960.2, Solyc08g065460.1, Solyc08g066040.1, Solyc08g067080.1, Solyc08g067190.2, Solyc08g067200.1, Solyc08g067270.2, Solyc08g067370.1, Solyc08g067840.2, Solyc08g068070.2, Solyc08g069110.2, Solyc08g074370.2, Solyc08g074510.1, Solyc08g075080.2, Solyc08g077450.2, Solyc08g077460.2, Solyc08g078770.1, Solyc08g079600.2,
Solyc08g079950.1, Solyc08g079960.1, Solyc08g081300.2, Solyc08g081310.2, Solyc08g081820.2, Solyc08g082760.2, Solyc08g082840.1, Solyc08g083270.1, Solyc08g083340.1, Solyc08g083350.2, Solyc09g005490.1, Solyc09g007250.2, Solyc09g009070.1, Solyc09g009080.2, Solyc09g009880.2, Solyc09g009890.2, Solyc09g010820.2, Solyc09g011690.2, Solyc09g013110.2, Solyc09g018370.2, Solyc09g018730.2, Solyc09g042300.1, Solyc09g050110.1, Solyc09g055260.2, Solyc09g055670.1,
Solyc09g055990.1, Solyc09g056370.1, Solyc09g057840.1, Solyc09g059640.1, Solyc09g059660.1, Solyc09g064490.1, Solyc09g064840.2, Solyc09g065400.1, Solyc09g065700.2, Solyc09g065910.1, Solyc09g074250.2, Solyc09g074420.2, Solyc09g075560.1, Solyc09g089660.2, Solyc09g090290.2, Solyc09g091070.1, Solyc09g091410.1, Solyc09g091450.2, Solyc09g092680.2, Solyc09g097830.2, Solyc09g098200.2, Solyc10g005240.2, Solyc10g005650.2, Solyc10g005660.2, Solyc10g005670.1,
Solyc10g006260.2, Solyc10g007150.2, Solyc10g008240.2, Solyc10g008510.1, Solyc10g011670.2, Solyc10g012420.2, Solyc10g017900.1, Solyc10g018100.1, Solyc10g019130.1, Solyc10g044550.1, Solyc10g044690.1, Solyc10g045050.1, Solyc10g045270.1, Solyc10g045580.1, Solyc10g047000.1, Solyc10g047120.1, Solyc10g047320.1, Solyc10g047400.1, Solyc10g047510.1, Solyc10g049260.1, Solyc10g049310.1, Solyc10g049750.1, Solyc10g050610.1, Solyc10g054330.1, Solyc10g054390.1,
Solyc10g054590.1, Solyc10g061940.1, Solyc10g061980.1, Solyc10g062050.1, Solyc10g074620.1, Solyc10g076400.1, Solyc10g077070.1, Solyc10g078620.1, Solyc10g078860.1, Solyc10g079110.1, Solyc10g079770.1, Solyc10g079780.1, Solyc10g080120.1, Solyc10g080240.1, Solyc10g080630.1, Solyc10g080690.1, Solyc10g081080.1, Solyc10g081090.1, Solyc10g081250.1, Solyc10g081860.1, Solyc10g083200.1, Solyc10g083250.1, Solyc10g083280.1, Solyc10g083420.1, Solyc10g083820.1,
Solyc10g084350.1, Solyc10g084360.1, Solyc10g084640.1, Solyc10g085200.1, Solyc10g085240.1, Solyc10g085340.1, Solyc10g085970.1, Solyc10g086570.2, Solyc10g086740.1, Solyc11g005020.1, Solyc11g005170.1, Solyc11g005410.1, Solyc11g006120.1, Solyc11g006200.1, Solyc11g006400.1, Solyc11g007070.1, Solyc11g007260.1, Solyc11g007910.1, Solyc11g008350.1, Solyc11g008360.1, Solyc11g008510.1, Solyc11g008810.1, Solyc11g010110.1, Solyc11g010180.1, Solyc11g010190.1,
Solyc11g010560.1, Solyc11g010610.1, Solyc11g011870.1, Solyc11g011960.1, Solyc11g012280.1, Solyc11g012760.1, Solyc11g012920.1, Solyc11g012940.1, Solyc11g012960.1, Solyc11g012970.1, Solyc11g013070.1, Solyc11g019920.1, Solyc11g027650.1, Solyc11g030940.1, Solyc11g039380.1, Solyc11g044620.1, Solyc11g044640.1, Solyc11g056480.1, Solyc11g061990.1, Solyc11g062260.1, Solyc11g062390.1, Solyc11g065220.1, Solyc11g066120.1, Solyc11g066470.1, Solyc11g066500.1,
Solyc11g066670.1, Solyc11g068660.1, Solyc11g068760.1, Solyc11g068800.1, Solyc11g068900.1, Solyc11g070130.1, Solyc11g071210.1, Solyc11g071440.1, Solyc11g071450.1, Solyc11g071950.1, Solyc12g005250.1, Solyc12g005980.1, Solyc12g006180.1, Solyc12g006440.1, Solyc12g006750.1, Solyc12g006770.1, Solyc12g006930.1, Solyc12g008510.1, Solyc12g008940.1, Solyc12g009360.1, Solyc12g011340.1, Solyc12g013510.1, Solyc12g013650.1, Solyc12g013710.1, Solyc12g014020.1,
Solyc12g014310.1, Solyc12g016010.1, Solyc12g016050.1, Solyc12g016090.1, Solyc12g016110.1, Solyc12g017830.1, Solyc12g017910.1, Solyc12g019070.1, Solyc12g019550.1, Solyc12g019970.1, Solyc12g021220.1, Solyc12g026430.1, Solyc12g027880.1, Solyc12g036010.1, Solyc12g036620.1, Solyc12g036630.1, Solyc12g036720.1, Solyc12g040790.1, Solyc12g042120.1, Solyc12g042770.1, Solyc12g043040.1, Solyc12g049340.1, Solyc12g055760.1, Solyc12g055970.1, Solyc12g056120.1,
Solyc12g056530.1, Solyc12g056770.1, Solyc12g056920.1, Solyc12g057150.1, Solyc12g077430.1, Solyc12g077450.1, Solyc12g088440.1, Solyc12g088470.1, Solyc12g088500.1, Solyc12g088520.1, Solyc12g088530.1, Solyc12g088720.1, Solyc12g088820.1, Solyc12g088900.1, Solyc12g094390.1, Solyc12g095780.1, Solyc12g096000.1, Solyc12g096400.1, Solyc12g096560.1, Solyc12g096890.1, Solyc12g098970.1, Solyc12g099240.1, Solyc12g099250.1, Solyc12g099410.1, Solyc12g099560.1,
Solyc12g099640.1, Solyc12g100000.1, Solyc12g100280.1, TMT1, UCP

Regulon: Solyc04g082480.2 targets
